# Novobiocin biosynthesis - Streptomyces peucetius subsp. caesius
KEGG pathway speu00401
Organism: Streptomyces peucetius subsp. caesius (Prokaryotes > Bacteria > Actinomycetota > Streptomyces)
Projected from a reference pathway through KEGG orthologs, so not all of it need apply to this organism.
Class: Metabolism > Biosynthesis of other secondary metabolites

## Reactions
  L-Tyrosine <=> 3-(4-Hydroxyphenyl)pyruvate. L-Tyrosine + 2-Oxoglutarate <=> 3-(4-Hydroxyphenyl)pyruvate + L-Glutamate (R00734, EC 2.6.1.1, 2.6.1.9). Catalysed by aspartate aminotransferase: CGZ69_20970; histidinol-phosphate aminotransferase: CGZ69_07970, CGZ69_08825, hisC (CGZ69_14290), hisC (CGZ69_17670).
  Prephenate => 3-(4-Hydroxyphenyl)pyruvate. Prephenate + NAD+ <=> 3-(4-Hydroxyphenyl)pyruvate + CO2 + NADH + H+ (R01728, EC 1.3.1.12). Catalysed by prephenate dehydrogenase: CGZ69_07400.
